Organism: Mus musculus (translated from human by orthology)

Regulation collected from pathway and interaction resources:
1. [this gene product] ([this gene product]) acts on [this gene product] [DEPOD, HINT, HPRD; PMID 11158333, 10338209, 15978577, 31924785, 32355037, 10777529]
2. Insr (Insulin receptor) activates or inhibits [this gene product] [Adhesome, HPRD, PhosphoPoint, Wang; PMID 10592173, 11158333, 1321126, 15588985]
3. Irs1 inhibits [this gene product] [Adhesome, HPRD; PMID 10592173, 10660596, 8732688, 15588985]
4. Lrfn5 (Leucine-rich repeat and fibronectin type-III domain-containing protein 5) activates [this gene product] [CellChatDB, CellPhoneDB, ICELLNET, SIGNOR, Wojtowicz2020; PMID 23916315, 29674953, 32822567, 27225731]
5. Ppfia1 activates [this gene product] [Adhesome, BioGRID, HINT, HPRD, Lit-BM-17, SIGNOR, SPIKE, Wang; PMID 7796809, 8524829, 9624153, 16713569]
6. Bcar1 (Breast cancer anti-estrogen resistance protein 1) inhibits [this gene product] [Adhesome, HPRD; PMID 10320483, 10822386, 15588985]
7. Lrfn4 (Leucine-rich repeat and fibronectin type-III domain-containing protein 4) acts on [this gene product] [CellChatDB, CellPhoneDB, ICELLNET, Wojtowicz2020; PMID 23916315, 29674953, 32822567]
8. Lrrc4b (Leucine-rich repeat-containing protein 4B) activates [this gene product] [Baccin2019, CellChatDB, CellPhoneDB, Cellinker, KEGG, Wojtowicz2020, connectomeDB2020; PMID 32589946, 19252495, 23345436]
9. Cdh1 acts on [this gene product] [CellTalkDB, Cellinker, Fantom5, HPRD, InnateDB, Ramilowski2015, iTALK; PMID 12095414, 10187801]
10. Fyn (Tyrosine-protein kinase Fyn) activates (majority of sources) or inhibits [this gene product] [Adhesome, HPRD, HPRD-phos, PhosphoPoint, PhosphoSite, SIGNOR, Wang, iPTMnet; PMID 12496362, 18854310]
11. Il1rap (Interleukin-1 receptor accessory protein) acts on [this gene product] [CellPhoneDB, ICELLNET, Wojtowicz2020; PMID 32822567, 35922511]
12. Lrrc4c (Leucine-rich repeat-containing protein 4C) acts on [this gene product] [CellChatDB, CellPhoneDB; PMID 23916315, 29674953]
13. Adam17 (Disintegrin and metalloproteinase domain-containing protein 17) inhibits [this gene product] [SPIKE; PMID 16478662]
14. Axl (Tyrosine-protein kinase receptor UFO) acts on [this gene product] [Cellinker, Wojtowicz2020; PMID 32822567]
15. Il1rapl1 acts on [this gene product] [connectomeDB2020; PMID 23345436]
16. Lck (Proto-oncogene tyrosine-protein kinase LCK) acts on [this gene product] [HPRD, PhosphoPoint; PMID 12496362]
17. Lrfn1 (Leucine-rich repeat and fibronectin type III domain-containing protein 1) acts on [this gene product] [ICELLNET, Wojtowicz2020; PMID 32822567]
18. Lrfn2 (Leucine-rich repeat and fibronectin type-III domain-containing protein 2) acts on [this gene product] [ICELLNET; PMID 32822567]
19. Marchf9 (E3 ubiquitin-protein ligase MARCHF9) inhibits [this gene product] [SIGNOR; PMID 19457934]
20. Nid1 (Nidogen-1) activates [this gene product] [CellTalkDB, EMBRACE, Fantom5, HPMR, Ramilowski2015, Wang, connectomeDB2020, iTALK; PMID 9647658]
21. Ntrk3 (NT-3 growth factor receptor) acts on [this gene product] [connectomeDB2020; PMID 23345436]
22. Omg acts on [this gene product] [ICELLNET; PMID 36178190]
23. Trio (Triple functional domain protein) acts on [this gene product] [Adhesome, BioGRID, HPRD, PhosphoPoint, Wang; PMID 8643598]
24. Signalling regulators without a cited paper, each acts on [this gene product]: Ret [PhosphoPoint]
25. Ar (Androgen receptor) regulates transcription of [this gene product] [HTRIdb; PMID 20610535]
26. Ppara (Peroxisome proliferator-activated receptor alpha) induces transcription of [this gene product] [ExTRI, NTNU.Curated; PMID 12790802]
27. Tp53 (Cellular tumor antigen p53) regulates transcription of [this gene product] [PAZAR, ReMap, DoRothEA confidence B; PMID 21394211]
28. Transcription factors without a cited paper, each regulates transcription of [this gene product]: Myc [ReMap, RegNetwork, TRED, DoRothEA confidence B]
29. Phosphorylation at Tyr1852 by Fyn [HPRD, KEA; PMID 12496362]
30. Binding partners, no direction known: Cav1 [Adhesome, HPRD, SPIKE; PMID 12176037]; Jup [HINT, HPRD, InnateDB; PMID 10187801, 9245795]; Ppfia2 [HPRD, Lit-BM-17; PMID 9624153]; Ptpra [Adhesome, HPRD; PMID 10777529]; Skil [HPRD, SPIKE; PMID 15231748]

Target: Ptprf
Identifier: A2A8L5
Protein name: Receptor-type tyrosine-protein phosphatase F